Glycine cleavage in Sphingomonas taxi ATCC 55669

Genome GCF_000764535.1 (Alphaproteobacteria); 5 of 5 orthologous groups present.

- GcvP1, Glycine cleavage system protein P (pyridoxal-binding), N-terminal domain (COG0403; EC 1.4.4.2): MC45_RS05610 (WP_038666564.1, 452 aa)
- GcvP2, Glycine cleavage system protein P (pyridoxal-binding), C-terminal domain (COG1003; EC 1.4.4.2): MC45_RS05605 (WP_038660580.1, 524 aa)
- GcvT, Glycine cleavage system protein T (aminomethyltransferase) (COG0404; EC 2.1.2.10): MC45_RS05620 (WP_052075527.1, 401 aa)
- GcvH, Glycine cleavage system protein H (lipoate-binding) (COG0509): MC45_RS05615 (WP_038660583.1, 123 aa)
- Lpd, Dihydrolipoyl dehydrogenase (COG1249; EC 1.8.1.4): MC45_RS03500 (WP_038659567.1, 466 aa), MC45_RS09375 (WP_038662236.1, 464 aa), MC45_RS11210 (WP_038663089.1, 448 aa)
